# Protein modification > phosphorylation > TKL protein kinase superfamily > LRR-X protein kinase families > protein kinase (LRR-Xb)

Organism: Solanum lycopersicum
Source: MapMan bin assignment (PLAZA 5.0)

Genes assigned to this bin (10):
Solyc01g008140.4, LOC101256297, Solyc07g063000.4, LOC101247164, LOC101257062, Solyc03g026040.4, LOC101252773, LOC101255483, CURL3, Solyc07g066230.4

Identifier: 18.4.1.10.2
Parent bin: Protein modification > phosphorylation > TKL protein kinase superfamily > LRR-X protein kinase families
